Starch and sucrose metabolism - Labeo rohita (rohu)
KEGG pathway lroh00500
Organism: Labeo rohita (rohu) (Eukaryotes > Animals > Fishes > Cypriniformes)
The steps and any description are KEGG's general ones. This genome's genes are matched to them by orthology.
Class: Metabolism > Carbohydrate metabolism

Glycogen biosynthesis, glucose-1P => glycogen/starch (module M00854, complete in this genome)
Step 1: D-Glucose 1-phosphate => UDP-glucose. UTP + D-Glucose 1-phosphate <=> Diphosphate + UDP-glucose (R00289, EC 2.7.7.9). Catalysed by UTP--glucose-1-phosphate uridylyltransferase: ugp2a (127167908), ugp2b (127179635).
Step 2: UDP-glucose => Amylose. UDP-glucose + Amylose <=> UDP + Amylose (R00292, EC 2.4.1.11). Catalysed by glycogen synthase: gys1 (127162947), gys2 (127164276); glycogenin: gyg1b (127155527), gyg2 (127174453), gyg1a (127176125).
Step 3: From the substrate of step 1: D-Glucose 1-phosphate => ADP-glucose. Reaction R00948. No gene is listed for this step.
Step 4: ADP-glucose => Amylose. Reaction R02421. No gene is listed for this step.
Step 5: Amylose <=> Starch (R02110, EC 2.4.1.18). Catalysed by 1,4-alpha-glucan branching enzyme: gbe1a (127172170), gbe1b (127177107).

Glycogen degradation, glycogen => glucose-6P (module M00855, complete in this genome)
Step 1: Starch => D-Glucose 1-phosphate. Starch + Orthophosphate <=> Amylose + D-Glucose 1-phosphate (R02111, EC 2.4.1.1). Catalysed by glycogen phosphorylase: pygma (127151938), pygmb (127167755), pygl (127174819), pygb (127179394); glycogen debranching enzyme: agla (127153412), 127155957.
Step 2: D-Glucose 1-phosphate <=> D-Glucose 6-phosphate (R08639, EC 5.4.2.2). Catalysed by phosphoglucomutase: pgm1 (127166364), 127180606.

Further reactions
- D-Glucose => D-Glucose 6-phosphate. ATP + D-Glucose <=> ADP + D-Glucose 6-phosphate (R00299, EC 2.7.1.1, 2.7.1.2). Catalysed by hexokinase: hk2 (127165050), hkdc1 (127174940), hk1 (127174942); glucokinase: gck (127169121).
- D-Glucose 6-phosphate => D-Glucose. D-Glucose 6-phosphate + H2O <=> D-Glucose + Orthophosphate (R00303, EC 3.1.3.9). Catalysed by glucose-6-phosphatase: g6pc1b (127162940), g6pc3 (127173644), g6pc1a.2 (127174091), g6pc1a.1 (127174092).
- alpha,alpha-Trehalose => D-Glucose. alpha,alpha-Trehalose + H2O <=> 2 D-Glucose (R00010, EC 3.2.1.28). Catalysed by alpha,alpha-trehalase: treh (127180900).
- D-Glucose 6-phosphate <=> D-Fructose 6-phosphate (R00771, EC 5.3.1.9). Catalysed by glucose-6-phosphate isomerase: gpia (127156565), gpib (127181154).
- D-Glucose 1-phosphate => alpha-D-Glucose 1,6-bisphosphate. 3-Phospho-D-glyceroyl phosphate + D-Glucose 1-phosphate <=> 3-Phospho-D-glycerate + alpha-D-Glucose 1,6-bisphosphate (R01660, EC 2.7.1.106). Catalysed by glucose-1,6-bisphosphate synthase: pgm2l1 (127176751).
- Cellobiose => D-Glucose. Cellobiose + H2O <=> 2 D-Glucose (R00306, EC 3.2.1.21). Catalysed by beta-glucosidase: gba3 (127168599).
- Cellodextrin => Cellobiose + D-Glucose. Cellodextrin + (n-2) H2O <=> (n-2) D-Glucose + Cellobiose (R02887, EC 3.2.1.21). Catalysed by beta-glucosidase: gba3.
- Starch => D-Glucose. Starch + H2O <=> D-Glucose + Starch (R01790, EC 3.2.1.3). Catalysed by maltase-glucoamylase: 127162031, si (127180337).
- Starch <=> Dextrin + Maltose (R02112, EC 3.2.1.1). Catalysed by alpha-amylase: 127161182, amy2a (127179991), amy2al2 (127180142), amy2al1 (127180180).
- Maltose => D-Glucose. Maltose + H2O <=> 2 D-Glucose (R00028, EC 3.2.1.20). Catalysed by maltase-glucoamylase: 127162031, si; lysosomal alpha-glucosidase: gaa (127155360), gaa2 (127167454); neutral alpha-glucosidase C: ganc (127180213).
- Dextrin => D-Glucose. Dextrin + H2O <=> D-Glucose + Dextrin (R01791, EC 3.2.1.3). Catalysed by maltase-glucoamylase: 127162031, si.
- Maltodextrin => Maltose. Maltodextrin + H2O <=> Maltose (R11262, EC 3.2.1.1). Catalysed by alpha-amylase: 127161182, amy2a, amy2al2, amy2al1.
- UDP-glucose => D-Glucose 1-phosphate. UDP-glucose + H2O <=> UMP + D-Glucose 1-phosphate (R00287, EC 3.6.1.9). Catalysed by ectonucleotide pyrophosphatase/phosphodiesterase family member 1/3: 127181568, enpp1 (127183007).
- Sucrose => D-Glucose + D-Fructose. Sucrose + H2O <=> D-Fructose + D-Glucose (R00801, EC 3.2.1.20). Catalysed by maltase-glucoamylase: 127162031, si; lysosomal alpha-glucosidase: gaa, gaa2; neutral alpha-glucosidase C: ganc.
- D-Fructose => D-Fructose 6-phosphate. ATP + D-Fructose <=> ADP + D-Fructose 6-phosphate (R00760, EC 2.7.1.1). Catalysed by hexokinase: hk2, hkdc1, hk1.
- beta-D-Glucoside => D-Glucose. beta-D-Glucoside + H2O <=> D-Glucose + ROH (R03527, EC 3.2.1.21). Catalysed by beta-glucosidase: gba3.

Other genes on the map
- pgm2 (127166483): phosphoglucomutase-2 [K15779; EC 5.4.2.2, 5.4.2.7]

Modules complete in this genome
- Glycogen degradation, glycogen => glucose-6P (M00855)
- Glycogen biosynthesis, glucose-1P => glycogen/starch (M00854)
